Organism: Anaerosolibacter carboniphilus. Proteins placed by automatic annotation (unreviewed entries).

Sub-pathway: D-fructose 6-phosphate from N-acetylneuraminate
Step 5 of 5: glucosamine-6-phosphate deaminase (EC 3.5.99.6). Genes: nagB (HNQ80_000464, A0A841KKJ2), nagB (HNQ80_000453, A0A841KLU5)
  alpha-D-glucosamine 6-phosphate + H2O = beta-D-fructose 6-phosphate + NH4(+) [RHEA:12172]

Pathway: N-acetylneuraminate degradation (amino-sugar metabolism) in Anaerosolibacter carboniphilus.
